Pathway: Glycerolipid metabolism - Mycobacterium tuberculosis H37Rv
KEGG pathway mtv00561
Organism: Mycobacterium tuberculosis H37Rv (Prokaryotes > Bacteria > Actinomycetota > Mycobacterium)
The steps and any description are KEGG's general ones. This genome's genes are matched to them by orthology.
Class: Metabolism > Lipid metabolism

Acylglycerol degradation (module M00098, complete in this genome)
1) Triacylglycerol => 1,2-Diacyl-sn-glycerol. Triacylglycerol + H2O <=> 1,2-Diacyl-sn-glycerol + Fatty acid (R02250, EC 3.1.1.3). Catalysed by triacylglycerol lipase: RVBD_3097c.
2) 1,2-Diacyl-sn-glycerol => 1-Acylglycerol. 1,2-Diacyl-sn-glycerol + H2O <=> 1-Acylglycerol + Fatty acid (R02687, EC 3.1.1.3). Catalysed by triacylglycerol lipase: RVBD_3097c.
3) 1-Acylglycerol => Glycerol. 1-Acylglycerol + H2O <=> Glycerol + Fatty acid (R01351, EC 3.1.1.23). Catalysed by acylglycerol lipase: RVBD_0183.

Further reactions
* sn-Glycerol 3-phosphate => 1-Acyl-sn-glycerol 3-phosphate. sn-Glycerol 3-phosphate + Acyl-CoA <=> 1-Acyl-sn-glycerol 3-phosphate + CoA (R00851, EC 2.3.1.15). Catalysed by glycerol-3-phosphate O-acyltransferase: RVBD_1551, RVBD_2482c.
* 1-Acyl-sn-glycerol 3-phosphate => Phosphatidate. Phosphatidate + CoA <=> 1-Acyl-sn-glycerol 3-phosphate + Acyl-CoA (R02241, EC 2.3.1.51). Catalysed by 1-acyl-sn-glycerol-3-phosphate acyltransferase: RVBD_2182c.
* 1,2-Diacyl-sn-glycerol => Triacylglycerol. Triacylglycerol + CoA <=> 1,2-Diacyl-sn-glycerol + Acyl-CoA (R02251, EC 2.3.1.20). Catalysed by wax synthase / diacylglycerol O-acyltransferase: RVBD_0221, RVBD_0895, RVBD_1425, RVBD_1760, RVBD_2285, RVBD_2484c, RVBD_3087, RVBD_3088, RVBD_3130c, RVBD_3234c, RVBD_3371, RVBD_3480c, RVBD_3734c, RVBD_3740c; diacylglycerol O-acyltransferase / trehalose O-mycolyltransferase / mycolyltransferase Ag85: RVBD_0129c, RVBD_1886c, RVBD_3804c.
* sn-Glycerol 3-phosphate => Glycerol. sn-Glycerol 3-phosphate + H2O <=> Glycerol + Orthophosphate (R00841, EC 3.1.3.21). Catalysed by glycerol-1-phosphatase: RVBD_1692.
* Glycerol => sn-Glycerol 3-phosphate. ATP + Glycerol <=> ADP + sn-Glycerol 3-phosphate (R00847, EC 2.7.1.30). Catalysed by glycerol kinase: RVBD_3696c.
* 1,2-Diacyl-sn-glycerol => Phosphatidate. ATP + 1,2-Diacyl-sn-glycerol <=> ADP + Phosphatidate (R02240, EC 2.7.1.107). Catalysed by diacylglycerol kinase (ATP): RVBD_2252.
* D-Glyceraldehyde <=> D-Glycerate. D-Glyceraldehyde + NAD+ + H2O <=> D-Glycerate + NADH + H+ (R01752, EC 1.2.1.3). Catalysed by aldehyde dehydrogenase (NAD+): RVBD_0147, RVBD_0223c, RVBD_0768.
* D-Glycerate => 2-Phospho-D-glycerate. D-Glycerate + ATP <=> 2-Phospho-D-glycerate + ADP (R08572, EC 2.7.1.165). Catalysed by glycerate 2-kinase: RVBD_2205c.
* Glycerol <=> D-Glyceraldehyde. Glycerol + NADP+ <=> D-Glyceraldehyde + NADPH + H+ (R01041, EC 1.1.1.2). Catalysed by alcohol dehydrogenase (NADP+): RVBD_3045.

Compounds on the reference map, across all species
UDP-glucose; Acyl-CoA; sn-Glycerol 3-phosphate; D-Glucose 1-phosphate; Glycerone phosphate; Glycerol; Fatty acid; Acyl-[acyl-carrier protein]; Glycerone; 3-Phospho-D-glycerate; D-Glycerate; Phosphatidate; Triacylglycerol; D-Glyceraldehyde; 2-Phospho-D-glycerate; 1,2-Diacyl-sn-glycerol; 1-Acyl-sn-glycerol 3-phosphate; 3-Hydroxypropanal; 1-Acylglycerol; Acyl phosphate; Propane-1,3-diol; 1,2-Diacyl-3-beta-D-galactosyl-sn-glycerol; 3-D-Glucosyl-1,2-diacylglycerol; 2-Acyl-3-O-(beta-D-galactosyl)-sn-glycerol; 1,2-Diacyl-3-[3-(alpha-D-N-acetylneuraminyl)-beta-D-galactosyl]-sn-glycerol; 3-beta-D-Galactosyl-sn-glycerol; Digalactosyl-diacylglycerol; Acyl1-monogalactosyl-diacylglycerol; Diglucosyldiacylglycerol; Glycerophosphoglycoglycerolipid; Lipoteichoic acid; 1,2-Diacyl-3-alpha-D-glucosyl-sn-glycerol; alpha-Kojibiosyldiacylglycerol; UDP-6-sulfoquinovose; Sulfoquinovosyldiacylglycerol; Glycerophosphoglycoglycerolipid; Lipoteichoic acid; 1,2-Diacyl-3-O-[beta-D-galactosyl-(1->6)-beta-D-galactosyl]-sn-glycerol

Modules complete in this genome
* Acylglycerol degradation (M00098)

Related pathways
* Glycolysis / Gluconeogenesis; Fatty acid degradation; Glycerophospholipid metabolism
